Predicted complex FAM13A-PLEKHA5-TBCCD1-TYK2
Organism: Homo sapiens
Complex Portal accession: CPX-25627

Components:
- FAM13A (Protein FAM13A, UniProt O94988)
- TYK2 (Non-receptor tyrosine-protein kinase TYK2, UniProt P29597)
- PLEKHA5 (Pleckstrin homology domain-containing family A member 5, UniProt Q9HAU0)
- TBCCD1 (TBCC domain-containing protein 1, UniProt Q9NVR7)

hu.MAP: huMAP3_07673.1
Evidence: machine learning method evidence used in automatic assertion (ECO:0008004)